A KEGG organism pathway
Organism: Sphingomonas paucimobilis (Prokaryotes > Bacteria > Alphaproteobacteria > Sphingomonas)
Projected from a reference pathway through KEGG orthologs, so not all of it need apply to this organism.

[Reaction sequence 1]
1) 5-Phospho-alpha-D-ribose 1-diphosphate <=> 1-(5-Phospho-D-ribosyl)-ATP. 1-(5-Phospho-D-ribosyl)-ATP + Diphosphate <=> ATP + 5-Phospho-alpha-D-ribose 1-diphosphate (R01071, EC 2.4.2.17). Catalysed by ATP phosphoribosyltransferase: DRN02_011560; ATP phosphoribosyltransferase regulatory subunit: DRN02_009380.
2) 1-(5-Phospho-D-ribosyl)-ATP => Phosphoribosyl-AMP. 1-(5-Phospho-D-ribosyl)-ATP + H2O <=> Phosphoribosyl-AMP + Diphosphate (R04035, EC 3.6.1.31). Catalysed by phosphoribosyl-ATP pyrophosphohydrolase: DRN02_008905.
3) Phosphoribosyl-AMP => 5-(5-Phospho-D-ribosylaminoformimino)-1-(5-phosphoribosyl)-imidazole-4-carboxamide. Phosphoribosyl-AMP + H2O <=> 5-(5-Phospho-D-ribosylaminoformimino)-1-(5-phosphoribosyl)-imidazole-4-carboxamide (R04037, EC 3.5.4.19). Catalysed by phosphoribosyl-AMP cyclohydrolase: hisI (DRN02_004315).
4) 5-(5-Phospho-D-ribosylaminoformimino)-1-(5-phosphoribosyl)-imidazole-4-carboxamide <=> N-(5'-Phospho-D-1'-ribulosylformimino)-5-amino-1-(5''-phospho-D-ribosyl)-4-imidazolecarboxamide (R04640, EC 5.3.1.16). Catalysed by phosphoribosylformimino-5-aminoimidazole carboxamide ribotide isomerase: hisA (DRN02_008895).
5) N-(5'-Phospho-D-1'-ribulosylformimino)-5-amino-1-(5''-phospho-D-ribosyl)-4-imidazolecarboxamide => D-erythro-1-(Imidazol-4-yl)glycerol 3-phosphate. N-(5'-Phospho-D-1'-ribulosylformimino)-5-amino-1-(5''-phospho-D-ribosyl)-4-imidazolecarboxamide + L-Glutamine <=> D-erythro-1-(Imidazol-4-yl)glycerol 3-phosphate + 1-(5'-Phosphoribosyl)-5-amino-4-imidazolecarboxamide + L-Glutamate (R04558, EC 4.3.2.10). Catalysed by imidazole glycerol-phosphate synthase subunit HisF: hisF (DRN02_008900); imidazole glycerol-phosphate synthase subunit HisH: hisH (DRN02_008890).
6) D-erythro-1-(Imidazol-4-yl)glycerol 3-phosphate => 3-(Imidazol-4-yl)-2-oxopropyl phosphate. D-erythro-1-(Imidazol-4-yl)glycerol 3-phosphate <=> 3-(Imidazol-4-yl)-2-oxopropyl phosphate + H2O (R03457, EC 4.2.1.19). Catalysed by imidazoleglycerol-phosphate dehydratase: hisB (DRN02_008885).
7) 3-(Imidazol-4-yl)-2-oxopropyl phosphate <=> L-Histidinol phosphate. L-Histidinol phosphate + 2-Oxoglutarate <=> 3-(Imidazol-4-yl)-2-oxopropyl phosphate + L-Glutamate (R03243, EC 2.6.1.9). Catalysed by histidinol-phosphate aminotransferase: DRN02_004575, DRN02_013035.
8) L-Histidinol phosphate => L-Histidinol. L-Histidinol phosphate + H2O <=> L-Histidinol + Orthophosphate (R03013, EC 3.1.3.15). Catalysed by histidinol-phosphatase: DRN02_013135.
9) L-Histidinol => L-Histidinal. L-Histidinol + NAD+ <=> L-Histidinal + NADH + H+ (R03012, EC 1.1.1.23). Catalysed by histidinol dehydrogenase: hisD (DRN02_000115), hisD (DRN02_011565).
10) L-Histidinal => L-Histidine. L-Histidinal + H2O + NAD+ <=> L-Histidine + NADH + H+ (R01163, EC 1.1.1.23). Catalysed by histidinol dehydrogenase: hisD.

[Further reactions]
* L-Glutamate + L-Cysteine => gamma-L-Glutamyl-L-cysteine. ATP + L-Glutamate + L-Cysteine <=> ADP + Orthophosphate + gamma-L-Glutamyl-L-cysteine (R00894, EC 6.3.2.2). Catalysed by glutamate---cysteine ligase: DRN02_009685.
* L-Histidine => Hercynine. L-Histidine + 3 S-Adenosyl-L-methionine + H+ <=> Hercynine + 3 S-Adenosyl-L-homocysteine (R01169, EC 2.1.1.44). Catalysed by L-histidine Nalpha-methyltransferase: egtD (DRN02_014595).
* N-Methylhistamine => Methylimidazole acetaldehyde. N-Methylhistamine + H2O + Oxygen <=> Methylimidazole acetaldehyde + Ammonia + Hydrogen peroxide (R04674, EC 1.4.3.4). Catalysed by monoamine oxidase: DRN02_006550.

This pathway is Histidine metabolism - Sphingomonas paucimobilis.
KEGG pathway spau00340
Class: Metabolism > Amino acid metabolism

[Modules complete in this genome]
* Histidine biosynthesis, PRPP => histidine (M00026)
